Protein homeostasis > ubiquitin-proteasome system > ubiquitin-fold protein conjugation > ubiquitin conjugation (ubiquitylation) > ubiquitin-ligase E3 activities > RING-domain E3 ligase activities > RING-H2-class ligase activities > ubiquitin protein ligase (BRH)
Setaria italica, MapMan bin assignment (PLAZA 5.0)

Identifier: 19.2.2.1.4.3.3.8
Parent bin: Protein homeostasis > ubiquitin-proteasome system > ubiquitin-fold protein conjugation > ubiquitin conjugation (ubiquitylation) > ubiquitin-ligase E3 activities > RING-domain E3 ligase activities > RING-H2-class ligase activities

Genes assigned to this bin (2):
- Seita.1G273100
- Seita.7G209400
